Coenzyme metabolism > tetrapyrrol biosynthesis > uroporphyrinogen III formation > porphobilinogen deaminase
Zea mays, MapMan bin assignment (PLAZA 5.0)

Identifier: 7.12.2.2
Parent bin: Coenzyme metabolism > tetrapyrrol biosynthesis > uroporphyrinogen III formation

Genes assigned to this bin (2):
- LOC100191140 (camouflage 1)
- LOC100284619 (uncharacterized LOC100284619)
